Terpenoid backbone biosynthesis in unclassified Dialister (metagenomic species pangenome msp_0834)
Subsystem of Gut microbiome atlas model msp_0834, a genome-scale metabolic model of unclassified Dialister (metagenomic species pangenome msp_0834). It holds 16 reactions.
The model file names no subsystems; reactions are grouped by the subsystem or pathway that their identifiers have in BiGG, VMH, KEGG or MetaCyc, so a group may be only a fragment of its pathway.

reaction | equation | compartment | EC | gene rule | PMID
rxn01500: (R)-Mevalonate:NAD+ oxidoreductase (CoA-acetylating) | 2 NAD + CoA + Mevalonic acid ⇌ 2 NADH + 2 H+ + HMG-CoA | cytosol | 1.1.1.88 | - | -
rxn02322: ATP:(R)-5-phosphomevalonate phosphotransferase | ATP + 5-phosphomevalonate ⇌ ADP + 5-diphosphomevalonate | cytosol | 2.7.4.2 | - | -
rxn00829: ATP:(R)-5-diphosphomevalonate carboxy-lyase (dehydrating) | ATP + 5-diphosphomevalonate → ADP + Phosphate + CO2 + Isopentenyldiphosphate | cytosol | 4.1.1.33 | - | -
rxn00830: Isopentenyl-diphosphate delta3-delta2-isomerase | Isopentenyldiphosphate ⇌ DMAPP | cytosol | 5.3.3.2 | - | -
rxn01213: Dimethylallyl-diphosphate:isopentenyl-diphosphate | Isopentenyldiphosphate + DMAPP → PPi + Geranyldiphosphate | cytosol | 2.5.1.1, 2.5.1.10, 2.5.1.29 | - | -
rxn01466: Geranyl-diphosphate:isopentenyl-diphosphate geranyltrans-transferase | Isopentenyldiphosphate + Geranyldiphosphate → PPi + Farnesyldiphosphate | cytosol | 2.5.1.1, 2.5.1.10, 2.5.1.29 | - | -
rxn01486: trans,trans-Farnesyl-diphosphate:isopentenyl-diphosphate | Isopentenyldiphosphate + Farnesyldiphosphate → PPi + Geranylgeranyl diphosphate | cytosol | 2.5.1.29 | - | -
rxn10785: decaprenyl synthase | 7 Isopentenyldiphosphate + Farnesyldiphosphate → 7 PPi + all trans Decaprenyl diphosphate | cytosol | 2.5.1.91 | - | -
rxn04308: di-trans,poly-cis-Decaprenyl-diphosphate:isopentenyl-diphosphate | 7 Isopentenyldiphosphate + trans,trans,cis-Geranylgeranyl diphosphate → 7 PPi + Bactoprenyl diphosphate | cytosol | 2.5.1.31 | - | -
rxn03907: CTP: 2-C-Methyl-D-erythritol 4-phosphate cytidylyltransferase | CTP + 2-C-methyl-D-erythritol4-phosphate ⇌ PPi + 4--cytidine5-diphospho-2-C-methyl-D-erythritol | cytosol | 2.7.7.60 | - | -
rxn03908: ATP: 4-(Cytidine 5'-diphospho)-2-C-methyl-D-erythritol | ATP + 4--cytidine5-diphospho-2-C-methyl-D-erythritol ⇌ ADP + 2-phospho-4--cytidine5-diphospho-2-C-methyl-D-erythritol | cytosol | 2.7.1.148 | - | -
rxn03910: 2-Phospho-4-(cytidine 5'-diphospho)-2-C-methyl-D-erythritol | CMP + 2-C-methyl-D-erythritol2-4-cyclodiphosphate → 2-phospho-4--cytidine5-diphospho-2-C-methyl-D-erythritol | cytosol | 4.6.1.12 | - | -
rxn03958: 1-Deoxy-D-xylulose-5-phosphate isomeroreductase | NADP + 2-C-methyl-D-erythritol4-phosphate ⇌ NADPH + H+ + 1-deoxy-D-xylulose5-phosphate | cytosol | 1.1.1.267 | - | -
rxn14070: (E)-4-hydroxy-3-methylbut-2-en-1-yl-diphosphate:oxidized ferredoxinoxidoreductase (hydrating) | 2-C-methyl-D-erythritol2-4-cyclodiphosphate + 2 Reducedferredoxin ⇌ H2O + 1-Hydroxy-2-methyl-2-butenyl 4-diphosphate + 2 Oxidizedferredoxin | cytosol | 1.17.7.1 | - | -
rxn04113: isopentenyl-diphosphate:NAD(P)+ oxidoreductase | NADPH + H+ + 1-Hydroxy-2-methyl-2-butenyl 4-diphosphate → H2O + NADP + Isopentenyldiphosphate | cytosol | 1.17.1.2 | - | -
rxn08352: 1-hydroxy-2-methyl-2-(E)-butenyl 4-diphosphate reductase (dmpp) | NADH + H+ + 1-Hydroxy-2-methyl-2-butenyl 4-diphosphate → H2O + NAD + DMAPP | cytosol | 1.17.1.2 | - | -